# MELO3C002090 targets

Organism: Cucumis melo
Source: PlantRegMap
Method: promoter scan with the factor's binding motif, no further support

Genes with the motif in their promoter (226):
MELO3C000159, MELO3C001003, MELO3C001377, MELO3C002124, MELO3C002422, MELO3C002426, MELO3C002513, MELO3C002629, MELO3C002766, MELO3C002787, MELO3C002828, MELO3C003051, MELO3C003353, MELO3C003382, MELO3C003409, MELO3C003476, MELO3C003701, MELO3C003810, MELO3C003977, MELO3C004015, MELO3C004254, MELO3C004383, MELO3C004466, MELO3C004491, MELO3C004577,
MELO3C004602, MELO3C004702, MELO3C004711, MELO3C004744, MELO3C004883, MELO3C004915, MELO3C004973, MELO3C004993, MELO3C005327, MELO3C005560, MELO3C005722, MELO3C005788, MELO3C005852, MELO3C006200, MELO3C006364, MELO3C006582, MELO3C006798, MELO3C006890, MELO3C007155, MELO3C007317, MELO3C007440, MELO3C007489, MELO3C007533, MELO3C007594, MELO3C007718,
MELO3C007843, MELO3C008000, MELO3C008087, MELO3C008422, MELO3C008512, MELO3C008681, MELO3C008785, MELO3C008994, MELO3C009046, MELO3C009091, MELO3C009141, MELO3C009142, MELO3C009235, MELO3C009262, MELO3C009562, MELO3C009601, MELO3C009674, MELO3C009878, MELO3C010023, MELO3C010100, MELO3C010145, MELO3C010363, MELO3C010513, MELO3C010591, MELO3C010737,
MELO3C010865, MELO3C010900, MELO3C010941, MELO3C011406, MELO3C011767, MELO3C011979, MELO3C012010, MELO3C012145, MELO3C012199, MELO3C012234, MELO3C012276, MELO3C012720, MELO3C012777, MELO3C012976, MELO3C013126, MELO3C013293, MELO3C013321, MELO3C013392, MELO3C013397, MELO3C013399, MELO3C013692, MELO3C013704, MELO3C013719, MELO3C013736, MELO3C013807,
MELO3C013927, MELO3C014149, MELO3C014160, MELO3C014218, MELO3C014228, MELO3C014260, MELO3C014264, MELO3C014328, MELO3C014329, MELO3C014375, MELO3C014772, MELO3C014795, MELO3C014949, MELO3C015200, MELO3C015237, MELO3C015343, MELO3C015360, MELO3C015422, MELO3C015514, MELO3C015714, MELO3C015745, MELO3C015795, MELO3C015898, MELO3C015913, MELO3C015915,
MELO3C016112, MELO3C016283, MELO3C016453, MELO3C016492, MELO3C016507, MELO3C016518, MELO3C016556, MELO3C016720, MELO3C016726, MELO3C016771, MELO3C016907, MELO3C017062, MELO3C017418, MELO3C017460, MELO3C017529, MELO3C017578, MELO3C017666, MELO3C017814, MELO3C017918, MELO3C018040, MELO3C018152, MELO3C018285, MELO3C018334, MELO3C018652, MELO3C018746,
MELO3C018909, MELO3C019326, MELO3C019373, MELO3C019393, MELO3C019436, MELO3C019437, MELO3C019492, MELO3C019569, MELO3C019651, MELO3C019746, MELO3C019831, MELO3C019966, MELO3C019994, MELO3C020065, MELO3C020228, MELO3C020297, MELO3C020348, MELO3C020586, MELO3C020625, MELO3C020687, MELO3C020765, MELO3C020913, MELO3C021051, MELO3C021066, MELO3C021186,
MELO3C021245, MELO3C021296, MELO3C021390, MELO3C021431, MELO3C021464, MELO3C021560, MELO3C021579, MELO3C021582, MELO3C021643, MELO3C021834, MELO3C021891, MELO3C021992, MELO3C022123, MELO3C022154, MELO3C022405, MELO3C022549, MELO3C022566, MELO3C022858, MELO3C023075, MELO3C023138, MELO3C023139, MELO3C023234, MELO3C023512, MELO3C023534, MELO3C024019,
MELO3C024131, MELO3C024179, MELO3C024533, MELO3C024567, MELO3C024696, MELO3C024795, MELO3C024978, MELO3C025305, MELO3C025307, MELO3C025585, MELO3C025591, MELO3C025756, MELO3C026059, MELO3C026174, MELO3C026188, MELO3C026242, MELO3C026303, MELO3C026478, MELO3C026530, MELO3C026557, MELO3C026634, MELO3C026717, MELO3C026800, MELO3C026966, MELO3C027270,
MELO3C027345
